One subsystem of EMBL GEMs Knoellia sinensis KCTC 19936, a genome-scale metabolic model of Knoellia sinensis KCTC 19936: 26 reactions and 16 genes.
The model file names no subsystems; reactions are grouped by the subsystem or pathway that their identifiers have in BiGG, VMH, KEGG or MetaCyc, so a group may be only a fragment of its pathway.

- H+ [cytosol] + 2 Chloride [periplasm] -> 2 Chloride [cytosol] + H+ [periplasm]. Chloride transport out via proton antiport (2:1) (periplasm), no gene assigned.
- Co2+ [cytosol] + H+ [periplasm] -> H+ [cytosol] + Co2+ [periplasm]. Cobalt (Co+2) transport out via proton antiport (periplasm), encoded by WP_035916479.1.
- 4 Cu+ + 4 H+ + O2 -> 4 Cu2+ + 2 H2O in the periplasm. Cuprous Oxidase (Cu+1) (EC 1.16.3), encoded by WP_035912807.1.
- ATP [cytosol] + Cu2+ [cytosol] + H2O [cytosol] -> ADP [cytosol] + H+ [cytosol] + Phosphate [cytosol] + Cu2+ [periplasm]. Copper (Cu+2) ABC transporter (periplasm) (EC 3.6.3.4), encoded by WP_035917296.1.
- Enterochelin + UDPglucose -> H+ + UDP + Enterobactin monoglycosylated in the cytosol. Glycosyl transferase, no gene assigned.
- UDPglucose + Enterobactin monoglycosylated -> H+ + UDP + Salmochelin-S4 in the cytosol. Glycosyl transferase, no gene assigned.
- Reduced FMN + Methanesulfonate + O2 -> Formaldehyde + FMN + H+ + H2O + Sulfite in the cytosol. FMNH2-dependent monooxygenase (methanesulfonate) (EC 1.14.14.5), encoded by WP_052109432.1.
- ATP [cytosol] + H2O [cytosol] + Fe2+ [periplasm] -> ADP [cytosol] + Fe2+ [cytosol] + H+ [cytosol] + Phosphate [cytosol]. Iron (II) transport via ABC system (periplasm), encoded by WP_084072162.1.
- Enterochelin [periplasm] + H+ [periplasm] -> H+ [cytosol] + Enterochelin [extracellular space]. Enterochelin transport (secretion periplasm), no gene assigned.
- 4 Fe2+ + 4 H+ + O2 -> 4 Fe3+ + 2 H2O in the periplasm. Ferroxidase (EC 1.16.3.1), encoded by WP_035912807.1.
- ATP [cytosol] + H2O [cytosol] + Fe3+ [periplasm] -> ADP [cytosol] + Fe3+ [cytosol] + H+ [cytosol] + Phosphate [cytosol]. Iron (III) transport via ABC system (periplasm to cytoplasm) (EC 3.6.3.30), encoded by WP_052109998.1 and WP_052109999.1 and WP_084072256.1.
- H+ [periplasm] + Potassium [periplasm] -> H+ [cytosol] + Potassium [cytosol]. Potassium transport in via proton symport (periplasm), encoded by WP_035914076.1.
- Mn2+ [cytosol] + H+ [periplasm] -> H+ [cytosol] + Mn2+ [periplasm]. Manganese (Mn+2) transport out via proton antiport (periplasm), encoded by WP_035916479.1.
- Sodium [cytosol] + 2 H+ [periplasm] -> 2 H+ [cytosol] + Sodium [periplasm]. Sodium proton antiporter (H:NA is 2) (periplasm), encoded by WP_035916503.1.
- Sodium [cytosol] + H+ [periplasm] -> H+ [cytosol] + Sodium [periplasm]. Sodium transport out via proton antiport (cytoplasm to periplasm), encoded by WP_084072046.1 or WP_084072328.1.
- Ammonium [periplasm] <-> Ammonium [cytosol]. Ammonia reversible transport (periplasm), spontaneous (no gene).
- H+ [periplasm] + Nitrite [periplasm] <-> H+ [cytosol] + Nitrite [cytosol]. Nitrite transport in via proton symport, reversible (periplasm), no gene assigned.
- O2 [periplasm] <-> O2 [cytosol]. O2 transport via diffusion (periplasm), spontaneous (no gene).
- H+ [periplasm] + Phosphate [periplasm] <-> H+ [cytosol] + Phosphate [cytosol]. Phosphate reversible transport via symport (periplasm), encoded by WP_052109437.1.
- H+ [periplasm] + Salmochelin-S4 [periplasm] -> H+ [cytosol] + Salmochelin-S4 [extracellular space]. Salmochelin S4 transport secretion periplasm, no gene assigned.
- H+ [periplasm] + Sulfate [periplasm] -> H+ [cytosol] + Sulfate [cytosol]. Sulfate transport in via proton symport (periplasm to cytoplasm), no gene assigned.
- Zinc [cytosol] + H+ [periplasm] -> H+ [cytosol] + Zinc [periplasm]. Zinc (Zn+2) transport out via proton antiport (periplasm), encoded by WP_035916479.1.
- Cadmium [cytosol] + H+ [periplasm] -> H+ [cytosol] + Cadmium [periplasm]. Cadmium (Cd+2) transport out via proton antiport (periplasm), encoded by WP_035916479.1.
- Cadmium [periplasm] -> Cadmium [cytosol]. Cadmium (+2) transport in via permease (no H+), no gene assigned.
- Nickel [cytosol] + H+ [periplasm] -> H+ [cytosol] + Nickel [periplasm]. Nickle (Ni+2) transport out via proton antiport (periplasm), encoded by WP_035916479.1.
- ATP [cytosol] + H2O [cytosol] + Nickel [periplasm] -> ADP [cytosol] + H+ [cytosol] + Nickel [cytosol] + Phosphate [cytosol]. Nickel transport via ABC system (uptake, periplasm) (EC 3.6.3.24), encoded by WP_035915634.1 and WP_035915639.1 and WP_035915641.1.

Subsystem: Inorganic Ion Transport and Metabolism